Organism: Amycolatopsis coloradensis. Proteins placed by automatic annotation (unreviewed entries).

Other members. Genes: BS329_11760 (A0A1R0KWM6)

Pathway: protein glycosylation (protein modification) in Amycolatopsis coloradensis.
